Respiration in Geobacillus vulcani PSS1
Subsystem of AGORA2 Geobacillus vulcani PSS1, a genome-scale metabolic model of Geobacillus vulcani PSS1, version 2.01. It holds 24 reactions and 43 genes.
Reactions are grouped by the subsystem they have in other AGORA2 strains.

1. ATP synthase (four protons for one ATP), EC 3.6.3.14
   ADP [cytoplasm] + 4 proton [extracellular] + hydrogenphosphate [cytoplasm] -> ATP [cytoplasm] + Water [cytoplasm] + 3 proton [cytoplasm]
   Genes: unknown gene and g.241237.CDS.1472 and g.241237.CDS.1061 and unknown genes and g.241237.CDS.1582 and g.241237.CDS.1050 and g.241237.CDS.1628 and g.241237.CDS.1038

2. cytochrome oxidase bd (ubiquinol-8: 2 protons), EC 1.10.3.14
   2 proton [cytoplasm] + 0.5 O2 [cytoplasm] + Ubiquinol-8 [cytoplasm] -> Water [cytoplasm] + 2 proton [extracellular] + Ubiquinone-8 [cytoplasm]
   Genes: (g.241237.CDS.1597 and g.241237.CDS.1503) or (g.241237.CDS.1579 and unknown genes and g.241237.CDS.3597 and unknown gene and g.241237.CDS.3517)

3. menaquinol oxidase (7:2 protons), EC 1.10.3.12
   4 proton [cytoplasm] + Menaquinol 7 [cytoplasm] + 0.5 O2 [cytoplasm] -> Water [cytoplasm] + 4 proton [extracellular] + Menaquinone 7 [cytoplasm]
   Genes: g.241237.CDS.986 and g.241237.CDS.1623 and g.241237.CDS.1768 and g.241237.CDS.933

4. Cytochrome-c reductase (menaquinol 7: 3 protons), EC 1.10.2.2
   2 Ferricytochrome c [cytoplasm] + proton [cytoplasm] + Menaquinol 7 [cytoplasm] <-> 2 Ferrocytochrome C [cytoplasm] + 3 proton [extracellular] + Menaquinone 7 [cytoplasm]
   Genes: g.241237.CDS.2064 and g.241237.CDS.2372 and g.241237.CDS.1937

5. cytochrome-c oxidase (2 protons), EC 1.9.3.1
   2 Ferrocytochrome C + 2 proton + 0.5 O2 -> 2 Ferricytochrome c + Water  (cytoplasm)
   Genes: g.241237.CDS.3086 or g.241237.CDS.3535 or g.241237.CDS.3013 or g.241237.CDS.3250

6. cytochrome-c oxidase (H+/e- = 2), EC 1.9.3.1
   2 Ferrocytochrome C [cytoplasm] + 6 proton [cytoplasm] + 0.5 O2 [cytoplasm] -> 2 Ferricytochrome c [cytoplasm] + Water [cytoplasm] + 4 proton [extracellular]
   Genes: g.241237.CDS.3086 and g.241237.CDS.3013 and g.241237.CDS.3250 and g.241237.CDS.3535

7. FMNH2-dependent monooxygenase, EC 1.14.14.5
   Reduced FMN + Isethionic acid + O2 -> FMN + glycolaldehyde + Water + proton + Sulfite  (cytoplasm)
   Genes: g.241237.CDS.1865 or g.241237.CDS.1432

8. FMNH2-dependent monooxygenase (methanesulfonate), EC 1.14.14.34, 1.14.14.5, 1.14.14.
   Reduced FMN + methanesulfonate + O2 -> formaldehyde + FMN + Water + proton + Sulfite  (cytoplasm)
   Genes: g.241237.CDS.1432 or g.241237.CDS.1865

9. FMNH2-dependent monooxygenase (ethanesulfonate)
   ethanesulfonate + Reduced FMN + O2 -> Acetaldehyde + FMN + Water + proton + Sulfite  (cytoplasm)
   Genes: g.241237.CDS.1432 or g.241237.CDS.1865

10. FMNH2-dependent monooxygenase (butanesulfonate), EC 1.14.14.5
   butanesulfonate + Reduced FMN + O2 -> Butanal + FMN + Water + proton + Sulfite  (cytoplasm)
   Genes: g.241237.CDS.1865 or g.241237.CDS.1432

11. FMN-dependent monooxygenase (hexanesulfonate)
   Reduced FMN + hexanesulfonate + O2 -> FMN + Water + proton + hexanal + Sulfite  (cytoplasm)
   Genes: g.241237.CDS.1432 or g.241237.CDS.1865

12. FMNH2-dependent monooxygenase (sulfoacetate)
   Reduced FMN + O2 + sulfoacetate -> FMN + glyoxylate + Water + proton + Sulfite  (cytoplasm)
   Genes: g.241237.CDS.1432 or g.241237.CDS.1865

13. Fe2 NAD oxidoreductase
   2 Fe2+ + proton + Nicotinamide adenine dinucleotide <-> 2 Fe3+ + Nicotinamide adenine dinucleotide - reduced  (cytoplasm)
   Genes: g.241237.CDS.1439

14. flavin reductase (NAD), EC 1.5.1.36, 1.5.1.41
   proton + Nicotinamide adenine dinucleotide - reduced + Riboflavin -> Nicotinamide adenine dinucleotide + Reduced riboflavin  (cytoplasm)
   Genes: g.241237.CDS.2418

15. hydrogenase (ubiquinone-8: 2 protons), EC 1.12.99.6
   Hydrogen [cytoplasm] + 2 proton [cytoplasm] + Ubiquinone-8 [cytoplasm] -> 2 proton [extracellular] + Ubiquinol-8 [cytoplasm]
   Genes: unknown genes and g.241237.CDS.1597 and unknown genes

16. NADH dehydrogenase (ubiquinone-8 ), EC 1.6.5.3
   proton + Nicotinamide adenine dinucleotide - reduced + Ubiquinone-8 -> Nicotinamide adenine dinucleotide + Ubiquinol-8  (cytoplasm)
   Genes: g.241237.CDS.959 or g.241237.CDS.1560 or g.241237.CDS.847

17. NADH dehydrogenase (ubiquinone-8 & 3.5 protons), EC 1.6.5.3
   4.5 proton [cytoplasm] + Nicotinamide adenine dinucleotide - reduced [cytoplasm] + Ubiquinone-8 [cytoplasm] -> 3.5 proton [extracellular] + Nicotinamide adenine dinucleotide [cytoplasm] + Ubiquinol-8 [cytoplasm]
   Genes: g.241237.CDS.1085 and g.241237.CDS.1196 and g.241237.CDS.1047 and g.241237.CDS.1853 and unknown gene and g.241237.CDS.1287 and unknown gene and g.241237.CDS.1596 and unknown gene and g.241237.CDS.1326 and g.241237.CDS.1197 and g.241237.CDS.1668 and g.241237.CDS.1755 and g.241237.CDS.1132

18. NADH dehydrogenase (demethylmenaquinone-8 & 0 protons), EC 1.6.5.3
   2-Demethylmenaquinone 8 + proton + Nicotinamide adenine dinucleotide - reduced -> 2-Demethylmenaquinol 8 + Nicotinamide adenine dinucleotide  (cytoplasm)
   Genes: g.241237.CDS.1560 or g.241237.CDS.959 or g.241237.CDS.847

19. Nitrate reductase (Ubiquinol-8), EC 1.7.99.4
   2 proton [cytoplasm] + Nitrate [cytoplasm] + Ubiquinol-8 [cytoplasm] -> Water [cytoplasm] + 2 proton [extracellular] + Nitrite [cytoplasm] + Ubiquinone-8 [cytoplasm]
   Genes: g.241237.CDS.2571

20. nitrite Reductase (NADH), EC 1.7.1.15
   5 proton + 3 Nicotinamide adenine dinucleotide - reduced + Nitrite -> 2 Water + 3 Nicotinamide adenine dinucleotide + Ammonium  (cytoplasm)
   Genes: g.241237.CDS.2571 and g.241237.CDS.2786 and g.241237.CDS.2212

21. Nitrite reductase (NADP), EC 1.7.1.4
   5 proton + 3 Nicotinamide adenine dinucleotide phosphate - reduced + Nitrite -> 2 Water + 3 Nicotinamide adenine dinucleotide phosphate + Ammonium  (cytoplasm)
   Genes: g.241237.CDS.2786 or g.241237.CDS.2212

22. cytochrome oxidase bd (menaquinol-8: 2 protons), EC 1.10.3.12
   2 proton [cytoplasm] + Menaquinol 8 [cytoplasm] + 0.5 O2 [cytoplasm] -> Water [cytoplasm] + 2 proton [extracellular] + Menaquinone 8 [cytoplasm]
   Genes: g.241237.CDS.1597 or g.241237.CDS.1503 or g.241237.CDS.1579

23. NADH dehydrogenase (menaquinone-8 & 0 protons), EC 1.6.5.3
   proton + Menaquinone 8 + Nicotinamide adenine dinucleotide - reduced -> Menaquinol 8 + Nicotinamide adenine dinucleotide  (cytoplasm)
   Genes: g.241237.CDS.1560 or g.241237.CDS.959 or g.241237.CDS.847

24. Nitrate reductase (Menaquinol-8), EC 1.7.99.4
   2 proton [cytoplasm] + Menaquinol 8 [cytoplasm] + Nitrate [cytoplasm] -> Water [cytoplasm] + 2 proton [extracellular] + Menaquinone 8 [cytoplasm] + Nitrite [cytoplasm]
   Genes: g.241237.CDS.2786 or g.241237.CDS.2571